Pathway: Malaria - Myotis brandtii (Brandt's bat)
KEGG pathway myb05144
Organism: Myotis brandtii (Brandt's bat) (Eukaryotes > Animals > Mammals > Chiroptera)
Genes are placed on KEGG's reference pathway by orthology. The organism may not use every step.
Class: Human Diseases > Infectious disease: parasitic

Plasmodium protozoa are parasites that account for malaria infection. Sporozoite forms of the parasite are injected by mosquito bites under the skin and are carried to the liver where they develop into the merozoite form. Sporozoite invasion of hepatocytes is mediated by parasite surface protein like CSP. Subsequent infection into red blood cells (RBCs) by merozoites causes malaria disease via aberrant cytokine production and sequestration of parasite-infected red blood cells (pRBCs) to host endothelium. Microvasculature sequestration in the brain brings about cerebral malaria that can results in death or persisting neurological impairment. PfEMP1 has been suggested as the key adhesive molecule of pRBCs.

## Interactions and regulation (reference wiring, genes placed by orthology)
  Key: -> activation, -| inhibition, => induced expression, =| repressed expression, --- binding, -+- dissociation, ..> indirect effect, -/- lost interaction, ... state change.
  TLR9 -> MYD88
  TLR2/TLR4 -> MYD88
  HGF -> MET
  ITGAL/ITGB2 --- ICAM1
  CD40LG --- CD40

## Genes
  TNF (102246703): tumor necrosis factor [K03156]
  CD40 (102261551): CD40 molecule [K03160]
  CD40LG (102255985): CD40 ligand [K03161]
  CR1 (102258516): complement C3b\/C4b receptor 1 (Knops blood group) [K04011]
  IL1B (102251576): interleukin 1 beta [K04519]
  LRP1 (102242924): LDL receptor related protein 1 [K04550]
  THBS2 (102242389): thrombospondin 2 [K04659]
  THBS4 (102248184): thrombospondin 4 [K04659]
  COMP (102249845): cartilage oligomeric matrix protein [K04659]
  THBS3 (102250634): thrombospondin 3 [K04659]
  IFNG (102254028): interferon gamma [K04687]
  MYD88 (102247438): myeloid differentiation primary response 88 [K04729]
  MET (102263347): MET proto-oncogene, receptor tyrosine kinase [K05099; EC 2.7.10.1]
  IL6 (102243367): interleukin 6 [K05405]
  IL12A (102251395): interleukin 12A [K05406]
  CSF3 (102248205): colony stimulating factor 3 [K05423]
  IL10 (102245406): interleukin 10 [K05443]
  HGF (102259449): hepatocyte growth factor [K05460]
  IL18 (102260649): interleukin 18 [K05482]
  ITGAL (102245292): integrin subunit alpha L [K05718]
  SDC1 (102251828): syndecan 1 [K06257]
  CD36 (102257482): CD36 molecule [K06259]
  ITGB2 (102248879): integrin subunit beta 2 [K06464]
  PECAM1 (102253737): platelet and endothelial cell adhesion molecule 1 [K06471]
  ICAM1 (102255343): intercellular adhesion molecule 1 [K06490]
  SELE (102242715): selectin E [K06494]
  SELP (102247510): selectin P [K06496]
  CD81 (102253186): CD81 molecule [K06508]
  VCAM1 (102250275): vascular cell adhesion molecule 1 [K06527]
  ACKR1 (102258512): atypical chemokine receptor 1 (Duffy blood group) [K06574]
  GYPA (106725853): glycophorin A (MNS blood group) [K06575]
  102247237: glycophorin-C [K06576]
  102247528: glycophorin-C [K06576]
  102241638: NKG2-D type II integral membrane protein-like [K06728]
  102241947: NKG2-D type II integral membrane protein-like [K06728]
  CXCL8 (102243203): C-X-C motif chemokine ligand 8 [K10030]
  TLR2 (102256005): toll like receptor 2 [K10159]
  TLR4 (102253644): toll like receptor 4 [K10160]
  TLR9 (106724015): toll like receptor 9 [K10161]
  TGFB1 (102262083): transforming growth factor beta 1 [K13375]
  TGFB2 (102250887): transforming growth factor beta 2 [K13376]
  TGFB3 (102249502): transforming growth factor beta 3 [K13377]
  102245028: hemoglobin subunit alpha [K13822]
  102251274: hemoglobin subunit beta [K13823]
  102251564: hemoglobin subunit beta [K13823]
  CCL2 (102258649): C-C motif chemokine 2 [K14624]
  SDC2 (102253937): syndecan 2 [K16336]
  THBS1 (102250983): thrombospondin 1 [K16857]
  KLRD1 (102245524): killer cell lectin-like receptor subfamily A [K23459]
